Glycolysis in Paenibacillus endophyticus

Class: Carbohydrate degradation. Proteins placed by automatic annotation (unreviewed entries).

Sub-pathway: D-glyceraldehyde 3-phosphate and glycerone phosphate from D-glucose
Step 2 of 4: glucose-6-phosphate isomerase (EC 5.3.1.9). Genes: pgi (FHS16_001894, A0A7W5C632), pgi (FHS16_004984, A0A7W5GDC9)
  alpha-D-glucose 6-phosphate = beta-D-fructose 6-phosphate [RHEA:11816]
Step 3 of 4: 6-phosphofructokinase (EC 2.7.1.11). Genes: pfkA (FHS16_001248, A0A7W5C4T1)
  beta-D-fructose 6-phosphate + ATP = beta-D-fructose 1,6-bisphosphate + ADP + H(+) [RHEA:16109]

Sub-pathway: D-glyceraldehyde 3-phosphate from glycerone phosphate
Step 1 of 1: triose-phosphate isomerase (EC 5.3.1.1). Genes: tpiA (FHS16_005869, A0A7W5CDM6)
  D-glyceraldehyde 3-phosphate = dihydroxyacetone phosphate [RHEA:18585]

Sub-pathway: pyruvate from D-glyceraldehyde 3-phosphate
Step 2 of 5: phosphoglycerate kinase (EC 2.7.2.3). Genes: pgk (FHS16_005870, A0A7W5CDL6)
  (2R)-3-phosphoglycerate + ATP = (2R)-3-phospho-glyceroyl phosphate + ADP [RHEA:14801]
Step 3 of 5: phosphoglycerate mutase (2,3-diphosphoglycerate-dependent) (EC 5.4.2.11); phosphoglycerate mutase (2,3-diphosphoglycerate-independent) (EC 5.4.2.12). Genes: gpmI (FHS16_005868, A0A7W5CEF2)
  (2R)-2-phosphoglycerate = (2R)-3-phosphoglycerate [RHEA:15901]
Step 4 of 5: phosphopyruvate hydratase (EC 4.2.1.11). Genes: eno (FHS16_005867, A0A7W5CEH4)
  (2R)-2-phosphoglycerate = phosphoenolpyruvate + H2O [RHEA:10164]
Step 5 of 5: pyruvate kinase (EC 2.7.1.40). Genes: FHS16_000142 (A0A7W5C2V5), FHS16_005441 (A0A7W5GDD0)
  pyruvate + ATP = phosphoenolpyruvate + ADP + H(+) [RHEA:18157]
